Coenzyme A biosynthesis in Micromonospora costi

Class: Cofactor biosynthesis. Proteins placed by automatic annotation (unreviewed entries).

Sub-pathway: CoA from (R)-pantothenate
Step 1 of 5: pantothenate kinase (EC 2.7.1.33). Genes: coaX (D7193_21125, A0A3B0A234)
  (R)-pantothenate + ATP = (R)-4'-phosphopantothenate + ADP + H(+) [RHEA:16373]
Step 3 of 5: phosphopantothenoylcysteine decarboxylase (EC 4.1.1.36); phosphopantothenate--cysteine ligase (CTP) (EC 6.3.2.5). Genes: coaBC (D7193_00400, A0A3B0A981)
  N-[(R)-4-phosphopantothenoyl]-L-cysteine + H(+) = (R)-4'-phosphopantetheine + CO2 [RHEA:16793]
  (R)-4'-phosphopantothenate + L-cysteine + CTP = N-[(R)-4-phosphopantothenoyl]-L-cysteine + CMP + diphosphate + H(+) [RHEA:19397]
Step 4 of 5: pantetheine-phosphate adenylyltransferase (EC 2.7.7.3). Genes: coaD (D7193_25190, A0A3A9ZYE1), coaD (D7193_05085, A0A3B0ABN4)
  (R)-4'-phosphopantetheine + ATP + H(+) = 3'-dephospho-CoA + diphosphate [RHEA:19801]
Step 5 of 5: dephospho-CoA kinase (EC 2.7.1.24). Genes: coaE (D7193_13345, A0A3B0A5D1)
  3'-dephospho-CoA + ATP = ADP + CoA + H(+) [RHEA:18245]
